One subsystem of 1841481 (GEMsforTrophicLevels), a genome-scale metabolic model of Seriola lalandi dorsalis: 10 reactions and 12 genes.

reaction | equation | compartment | EC | gene rule | PMID
Lecithin Retinol Acyltransferase | PC-LD pool + retinol -> 2-lysolecithin pool + retinyl-ester | cytosol | - | LOC111649474 or lrata | 14596594, 1503811, 15474300
Lecithin Retinol Acyltransferase (11-Cis) | 11-cis-retinol + PC-LD pool -> 2-lysolecithin pool + retinyl-ester | cytosol | 1.14.14.1 | - | 1503811
Lecithin Retinol Acyltransferase (9-Cis) | 9-cis-retinol + PC-LD pool -> 2-lysolecithin pool + Fatty Acid 9-Cis-Retinol | cytosol | 5.4.99.7 | - | 1503811
Retinol Dehydrogenase (9-Cis, NADPH) | 9-cis-retinol + NADP+ -> 9-cis-retinal + H+ + NADPH | cytosol | 1.1.1.105 | sdr16c5a or rdh12 or LOC111658697 or LOC111645484 or LOC111651486 or LOC111662602 or rdh14b or LOC111662713 | 12226107, 12372410, 12435598, 1503811, 15258582, 15322982
RE1906 | 9-cis-retinal + H+ + NADPH + O2 -> 4-OH-retinal + H2O + NADP+ | cytosol | 2.5.1.18 | - | 9647871
RE1905 | 11-cis-retinal + H+ + NADPH + O2 -> 4-OH-9-cis-retinal + H2O + NADP+ | cytosol | 2.5.1.18 | - | 9647871
Glucuronosyltransferase | UDP-glucuronate + Rac-5,6-Epoxy-Retinoate -> rac-5,6-epoxy-retinoyl-beta-D-glucuronide + UDP | cytosol | 2.4.1.17 | LOC111666533 or LOC111668760 | 10702251
RE2152 | H2O + 2 NAD+ + Vitamin A2 <-> 3 H+ + 2 NADH + All-Trans-3,4-Didehydroretinoate | cytosol | 1.14.99.1 | - | 9647871
RE2250 | 13,14-Epoxy-Retinol <-> 14-Hydroxy-4,14-Retro-Retinol | cytosol | 2.1.1.6 | - | 9647871
RE2452 | H2O + 13,14-Epoxy-Retinol <-> 13,14-Dihydroxy-Retinol | cytosol | - | - | 7642543

Genes: LOC111649474, lrata, sdr16c5a, rdh12, LOC111658697, LOC111645484, LOC111651486, LOC111662602, rdh14b, LOC111662713, LOC111666533, LOC111668760

Subsystem: Vitamin A metabolism